AGORA2 Lactobacillus plantarum ZJ316: Respiration
Organism: Lactobacillus plantarum ZJ316
13 reactions and 23 genes.
Reactions are grouped by the subsystem they have in other AGORA2 strains.

1. ATP synthase (four protons for one ATP) (ATPS4), EC 3.6.3.14
   ADP [cytoplasm] + 4 H+ [extracellular] + phosphate [cytoplasm] -> ATP [cytoplasm] + H2O [cytoplasm] + 3 H+ [cytoplasm]
   Genes: unknown genes and ZJ316_RS11275 and ZJ316_RS11285 and unknown genes and ZJ316_RS11290 and (ZJ316_RS11270 or C7M33_RS01460 [WP_003641444.1]) and ZJ316_RS11280

2. cytochrome oxidase bd (ubiquinol-8: 2 protons) (CYTBD), EC 1.10.3.14
   2 H+ [cytoplasm] + 0.5 O2 [cytoplasm] + Ubiquinol-8 [cytoplasm] -> H2O [cytoplasm] + 2 H+ [extracellular] + Ubiquinone-8 [cytoplasm]
   Genes: 1284663.3.1144_17.peg or 1284663.3.1145_19.peg

3. Fe2 NAD oxidoreductase (FE2DH)
   2 Fe2+ + H+ + NAD+ <-> 2 Fe3+ + NADH  (cytoplasm)
   Genes: ZJ316_RS00365 or ZJ316_RS14310

4. flavin reductase (NAD) (FLVRx), EC 1.5.1.36, 1.5.1.41
   H+ + NADH + Riboflavin -> NAD+ + Reduced riboflavin  (cytoplasm)
   Genes: ZJ316_RS07695

5. ferredoxin oxidoreductase (FRDOr), EC 1.18.1.2
   Reduced ferredoxin + NADP+ <-> Oxidized ferredoxin + H+ + NADPH  (cytoplasm)
   Genes: C7M33_RS02015 [WP_003642692.1]

6. hydrogenase (ubiquinone-8: 2 protons) (HYD1), EC 1.12.99.6
   Hydrogen [cytoplasm] + 2 H+ [cytoplasm] + Ubiquinone-8 [cytoplasm] -> 2 H+ [extracellular] + Ubiquinol-8 [cytoplasm]
   Genes: unknown genes and (C7M33_RS10935 [WP_003641324.1] or ZJ316_RS05560)

7. NADH dehydrogenase (ubiquinone-8 ) (NADH5), EC 1.6.5.3
   H+ + NADH + Ubiquinone-8 -> NAD+ + Ubiquinol-8  (cytoplasm)
   Genes: C7M33_RS07700 [WP_003641886.1] or ZJ316_RS02435 or ZJ316_RS03985 or ZJ316_RS13555

8. NADH dehydrogenase (ubiquinone-8 & 3.5 protons) (NADH6), EC 1.6.5.3
   4.5 H+ [cytoplasm] + NADH [cytoplasm] + Ubiquinone-8 [cytoplasm] -> 3.5 H+ [extracellular] + NAD+ [cytoplasm] + Ubiquinol-8 [cytoplasm]
   Genes: C7M33_RS05355 [WP_003643033.1] or WP_015380421.1 or C7M33_RS09390 [WP_043992644.1] or WP_011101153.1 or WP_003646016.1

9. NADH dehydrogenase (demethylmenaquinone-8 & 2.8 protons) (NADH8), EC 1.6.5.3
   2-Demethylmenaquinone 8 [cytoplasm] + 3.8 H+ [cytoplasm] + NADH [cytoplasm] -> 2-Demethylmenaquinol 8 [cytoplasm] + 2.8 H+ [extracellular] + NAD+ [cytoplasm]
   Genes: WP_015380421.1 or C7M33_RS05355 [WP_003643033.1] or C7M33_RS09390 [WP_043992644.1] or WP_003646016.1 or WP_011101153.1

10. NADH dehydrogenase (demethylmenaquinone-8 & 0 protons) (NADH9), EC 1.6.5.3
   2-Demethylmenaquinone 8 + H+ + NADH -> 2-Demethylmenaquinol 8 + NAD+  (cytoplasm)
   Genes: C7M33_RS07700 [WP_003641886.1] or ZJ316_RS03985 or ZJ316_RS02435 or ZJ316_RS13555

11. cytochrome oxidase bd (menaquinol-8: 2 protons) (CYTBD2), EC 1.10.3.12
   2 H+ [cytoplasm] + Menaquinol 8 [cytoplasm] + 0.5 O2 [cytoplasm] -> H2O [cytoplasm] + 2 H+ [extracellular] + Menaquinone 8 [cytoplasm]
   Genes: 1284663.3.1144_17.peg or 1284663.3.1145_19.peg

12. NADH dehydrogenase (menaquinone-8 & 0 protons) (NADH10), EC 1.6.5.3
   H+ + Menaquinone 8 + NADH -> Menaquinol 8 + NAD+  (cytoplasm)
   Genes: ZJ316_RS03985 or ZJ316_RS02435 or ZJ316_RS13555 or C7M33_RS07700 [WP_003641886.1]

13. NADH dehydrogenase (menaquinone-8 & 2 protons) (NADH7), EC 1.6.5.3
   3 H+ [cytoplasm] + Menaquinone 8 [cytoplasm] + NADH [cytoplasm] -> 2 H+ [extracellular] + Menaquinol 8 [cytoplasm] + NAD+ [cytoplasm]
   Genes: WP_015380421.1 or C7M33_RS05355 [WP_003643033.1] or C7M33_RS09390 [WP_043992644.1] or WP_011101153.1 or WP_003646016.1

Genes: ZJ316_RS11275, ZJ316_RS11285, ZJ316_RS11290, ZJ316_RS11270, C7M33_RS01460, ZJ316_RS11280, 1284663.3.1144_17.peg, 1284663.3.1145_19.peg, ZJ316_RS00365, ZJ316_RS14310, ZJ316_RS07695, C7M33_RS02015, C7M33_RS10935, ZJ316_RS05560, ZJ316_RS03985, ZJ316_RS02435, ZJ316_RS13555, C7M33_RS07700, C7M33_RS05355, WP_015380421.1, C7M33_RS09390, WP_011101153.1, WP_003646016.1